Epc1
Organism: Rattus norvegicus (translated from human by orthology)
Identifier: A0A8I6G2P8

Regulation collected from pathway and interaction resources:
Foxp3 regulates transcription of Epc1 [HTRIdb; PMID 20554955]
Binding partners, no direction known: A6KM92 [HINT, SPIKE; PMID 15647280, 16230350, 27153538, 33961781, 17145710]; Dmap1 [HINT, InnateDB; PMID 27153538, 33961781, 14966270]; E2f6 [HINT, HPRD, InnateDB; PMID 15536069, 23082233]; Ing3 [HINT, InnateDB; PMID 14966270, 27153538]; Kat5 [HINT, HuRI, InnateDB; PMID 27153538, 33961781, 14966270]; Ruvbl1 [HINT, SPIKE; PMID 16230350, 27153538, 33961781, 17145710]; Ruvbl2 [HINT, SPIKE; PMID 16230350, 27153538, 33961781, 35271311, 17145710]; Trim27 [HPRD, InnateDB; PMID 10976108]; Vps72 [HINT, SPIKE; PMID 15647280, 27153538, 17145710]